2-deoxy-D-ribose 1-phosphate degradation in Mesocricetus auratus

Class: Carbohydrate degradation. Proteins placed by automatic annotation (unreviewed entries).

Sub-pathway: D-glyceraldehyde 3-phosphate and acetaldehyde from 2-deoxy-alpha-D-ribose 1-phosphate
Step 2 of 2: deoxyribose-phosphate aldolase (EC 4.1.2.4). Genes: Dera (A0A1U7Q8L5)
  2-deoxy-D-ribose 5-phosphate = D-glyceraldehyde 3-phosphate + acetaldehyde [RHEA:12821]
